Vesicle trafficking > multi-pathway trafficking regulation > clathrin coated vesicle (CCV) machinery > AP-5 cargo adaptor complex
Spirodela polyrhiza, MapMan bin assignment (MapMan store resource 545)

Identifier: 22.5.1.6
Parent bin: Vesicle trafficking > multi-pathway trafficking regulation > clathrin coated vesicle (CCV) machinery
Child terms with annotated genes: Vesicle trafficking > multi-pathway trafficking regulation > clathrin coated vesicle (CCV) machinery > AP-5 cargo adaptor complex > large subunit zeta (AP5Z) (1); Vesicle trafficking > multi-pathway trafficking regulation > clathrin coated vesicle (CCV) machinery > AP-5 cargo adaptor complex > large subunit beta (AP5B) (1); Vesicle trafficking > multi-pathway trafficking regulation > clathrin coated vesicle (CCV) machinery > AP-5 cargo adaptor complex > medium subunit mu (AP5M) (1)

Vesicle trafficking > multi-pathway trafficking regulation > clathrin coated vesicle (CCV) machinery > AP-5 cargo adaptor complex > large subunit zeta (AP5Z) (1):
- spipo7g0015500

Vesicle trafficking > multi-pathway trafficking regulation > clathrin coated vesicle (CCV) machinery > AP-5 cargo adaptor complex > large subunit beta (AP5B) (1):
spipo16g0030300

Vesicle trafficking > multi-pathway trafficking regulation > clathrin coated vesicle (CCV) machinery > AP-5 cargo adaptor complex > medium subunit mu (AP5M) (1):
spipo27g0017000
